# Protein modification > phosphorylation > CMGC protein kinase superfamily > protein kinase (CLK/LAMMER)

Organism: Oryza sativa ssp. indica
Source: MapMan bin assignment (PLAZA 5.0)

Genes assigned to this bin (2):
- OsR498G0102292600.01
- OsR498G0101443500.01

Identifier: 18.4.3.2
Parent bin: Protein modification > phosphorylation > CMGC protein kinase superfamily
